A KEGG organism pathway
Organism: Streptomyces akebiae (Prokaryotes > Bacteria > Actinomycetota > Streptomyces)
Genes are placed on KEGG's reference pathway by orthology. The organism may not use every step.

## Genes
* K1J60_14785: tRNA-Met [K14230]
* K1J60_14795: tRNA-Met [K14230]
* K1J60_17500: tRNA-Met [K14230]
* K1J60_23275: tRNA-Met [K14230]
* K1J60_30050: tRNA-Ile [K14230]
* dnaK (K1J60_00420): molecular chaperone DnaK [K04043]
* dnaK (K1J60_07425): molecular chaperone DnaK [K04043]
* dnaK (K1J60_20080): molecular chaperone DnaK [K04043]
* groL (K1J60_16925): chaperonin GroEL [K04077; EC 5.6.1.7]
* groL (K1J60_24245): chaperonin GroEL [K04077; EC 5.6.1.7]

The pathway described above: Integrated stress response (ISR) signaling pathway - Streptomyces akebiae
KEGG pathway sakb04156
Class: Cellular Processes > Cell growth and death
